# Glycolysis / Gluconeogenesis - Thermoproteus uzoniensis
KEGG pathway tuz00010
Organism: Thermoproteus uzoniensis (Prokaryotes > Archaea > Thermoproteota > Thermoproteus)
Derived from the reference map by orthology, which does not show that the pathway is active here.
Class: Metabolism > Carbohydrate metabolism

[Glycolysis (Embden-Meyerhof pathway), glucose => pyruvate (module M00001, complete in this genome)]
Step 1: alpha-D-Glucose => alpha-D-Glucose 6-phosphate. ATP + alpha-D-Glucose <=> ADP + alpha-D-Glucose 6-phosphate (R01786, EC 2.7.1.2). Catalysed by glucokinase: TUZN_1879.
Step 2: alpha-D-Glucose 6-phosphate <=> D-Fructose 6-phosphate (R13199, EC 5.3.1.9). Catalysed by glucose/mannose-6-phosphate isomerase: TUZN_0650.
Step 3: D-Fructose 6-phosphate => D-Fructose 1,6-bisphosphate. ATP + D-Fructose 6-phosphate <=> ADP + D-Fructose 1,6-bisphosphate (R00756, EC 2.7.1.11). Catalysed by ATP-dependent phosphofructokinase / diphosphate-dependent phosphofructokinase: TUZN_0389.
Step 4: D-Fructose 1,6-bisphosphate <=> Glycerone phosphate + D-Glyceraldehyde 3-phosphate (R01068, EC 4.1.2.13). Catalysed by fructose 1,6-bisphosphate aldolase/phosphatase: TUZN_1742; fructose-bisphosphate aldolase, class I: TUZN_0390.
Step 5: Glycerone phosphate <=> D-Glyceraldehyde 3-phosphate. D-Glyceraldehyde 3-phosphate <=> Glycerone phosphate (R01015, EC 5.3.1.1). Catalysed by triosephosphate isomerase (TIM): TUZN_1116.
Step 6: D-Glyceraldehyde 3-phosphate <=> 3-Phospho-D-glyceroyl phosphate. D-Glyceraldehyde 3-phosphate + Orthophosphate + NAD+ <=> 3-Phospho-D-glyceroyl phosphate + NADH + H+ (R01061, EC 1.2.1.59). Catalysed by glyceraldehyde-3-phosphate dehydrogenase (NAD(P)+) (phosphorylating): TUZN_2003. Alternatively: D-Glyceraldehyde 3-phosphate + Orthophosphate + NADP+ <=> 3-Phospho-D-glyceroyl phosphate + NADPH + H+ (R01063, EC 1.2.1.59). Catalysed by glyceraldehyde-3-phosphate dehydrogenase (NAD(P)+) (phosphorylating): TUZN_2003.
Step 7: 3-Phospho-D-glyceroyl phosphate <=> 3-Phospho-D-glycerate. ATP + 3-Phospho-D-glycerate <=> ADP + 3-Phospho-D-glyceroyl phosphate (R01512, EC 2.7.2.3). Catalysed by phosphoglycerate kinase: TUZN_2002.
Alternative to steps 6-7: D-Glyceraldehyde 3-phosphate => 3-Phospho-D-glycerate. D-Glyceraldehyde 3-phosphate + H2O + 2 Oxidized ferredoxin <=> 3-Phospho-D-glycerate + 2 H+ + 2 Reduced ferredoxin (R07159, EC 1.2.7.6). Catalysed by glyceraldehyde-3-phosphate dehydrogenase (ferredoxin): TUZN_1446.
Step 8: 3-Phospho-D-glycerate <=> 2-Phospho-D-glycerate. 2-Phospho-D-glycerate <=> 3-Phospho-D-glycerate (R01518, EC 5.4.2.12). Catalysed by 2,3-bisphosphoglycerate-independent phosphoglycerate mutase: TUZN_1419.
Step 9: 2-Phospho-D-glycerate <=> Phosphoenolpyruvate. 2-Phospho-D-glycerate <=> Phosphoenolpyruvate + H2O (R00658, EC 4.2.1.11). Catalysed by enolase 1/2/3: TUZN_1605.
Step 10: Phosphoenolpyruvate => Pyruvate. ATP + Pyruvate <=> ADP + Phosphoenolpyruvate (R00200, EC 2.7.1.40). Catalysed by pyruvate kinase: TUZN_1601.

[Pyruvate oxidation, pyruvate => acetyl-CoA (module M00307, complete in this genome)]
Step 1: Pyruvate + Thiamin diphosphate => 2-(alpha-Hydroxyethyl)thiamine diphosphate. Pyruvate + Thiamin diphosphate <=> 2-(alpha-Hydroxyethyl)thiamine diphosphate + CO2 (R00014, EC 1.2.4.1). Catalysed by pyruvate dehydrogenase E1 component subunit alpha: TUZN_1027; pyruvate dehydrogenase E1 component subunit beta: TUZN_1028.
Step 2: 2-(alpha-Hydroxyethyl)thiamine diphosphate + Enzyme N6-(lipoyl)lysine <=> [Dihydrolipoyllysine-residue acetyltransferase] S-acetyldihydrolipoyllysine + Thiamin diphosphate (R03270, EC 1.2.4.1). Catalysed by pyruvate dehydrogenase E1 component subunit alpha: TUZN_1027; pyruvate dehydrogenase E1 component subunit beta: TUZN_1028.
Step 3: [Dihydrolipoyllysine-residue acetyltransferase] S-acetyldihydrolipoyllysine <=> Acetyl-CoA + Enzyme N6-(dihydrolipoyl)lysine. Acetyl-CoA + Enzyme N6-(dihydrolipoyl)lysine <=> CoA + [Dihydrolipoyllysine-residue acetyltransferase] S-acetyldihydrolipoyllysine (R02569, EC 2.3.1.12). Catalysed by pyruvate dehydrogenase E2 component (dihydrolipoyllysine-residue acetyltransferase): TUZN_1029.
Alternative to steps 1-3: Pyruvate => Acetyl-CoA. Pyruvate + CoA + NAD+ <=> Acetyl-CoA + CO2 + NADH + H+ (R00209, EC 1.2.1.104). Catalysed by pyruvate dehydrogenase E1 component subunit alpha: TUZN_1027; pyruvate dehydrogenase E1 component subunit beta: TUZN_1028; dihydrolipoyl dehydrogenase: TUZN_0270, TUZN_1030; pyruvate dehydrogenase E2 component (dihydrolipoyllysine-residue acetyltransferase): TUZN_1029. Alternatively: 2 Reduced ferredoxin + Acetyl-CoA + CO2 + 2 H+ <=> 2 Oxidized ferredoxin + Pyruvate + CoA (R01196, EC 1.2.7.1, 1.2.7.11). Catalysed by pyruvate ferredoxin oxidoreductase alpha subunit: TUZN_1450, TUZN_0993, TUZN_1721; pyruvate ferredoxin oxidoreductase beta subunit: TUZN_1451, TUZN_0992, TUZN_1720; pyruvate ferredoxin oxidoreductase delta subunit: TUZN_1722, TUZN_1449; pyruvate ferredoxin oxidoreductase gamma subunit: TUZN_1448, TUZN_1723; 2-oxoglutarate/2-oxoacid ferredoxin oxidoreductase subunit alpha: TUZN_0083, TUZN_1748; 2-oxoglutarate/2-oxoacid ferredoxin oxidoreductase subunit beta: TUZN_0084, TUZN_1749.
Step 4: Enzyme N6-(dihydrolipoyl)lysine <=> Enzyme N6-(lipoyl)lysine. Enzyme N6-(dihydrolipoyl)lysine + NAD+ <=> Enzyme N6-(lipoyl)lysine + NADH + H+ (R07618, EC 1.8.1.4). Catalysed by dihydrolipoyl dehydrogenase: TUZN_0270, TUZN_1030.

[Further reactions]
D-Fructose 1,6-bisphosphate => D-Fructose 6-phosphate. D-Fructose 1,6-bisphosphate + H2O <=> D-Fructose 6-phosphate + Orthophosphate (R00762, EC 3.1.3.11). Catalysed by fructose 1,6-bisphosphate aldolase/phosphatase: TUZN_1742.
alpha-D-Glucose <=> beta-D-Glucose (R01602, EC 5.1.3.3). Catalysed by aldose 1-epimerase: TUZN_2067.
beta-D-Glucose => beta-D-Glucose 6-phosphate. ATP + beta-D-Glucose <=> ADP + beta-D-Glucose 6-phosphate (R01600, EC 2.7.1.2). Catalysed by glucokinase: TUZN_1879.
alpha-D-Glucose 6-phosphate <=> beta-D-Glucose 6-phosphate (R02739, EC 5.3.1.9). Catalysed by glucose/mannose-6-phosphate isomerase: TUZN_0650.
alpha-D-Glucose 6-phosphate <=> beta-D-Fructose 6-phosphate (R02740, EC 5.3.1.9). Catalysed by glucose/mannose-6-phosphate isomerase: TUZN_0650.
D-Fructose 6-phosphate <=> D-Fructose 1,6-bisphosphate. Diphosphate + D-Fructose 6-phosphate <=> Orthophosphate + D-Fructose 1,6-bisphosphate (R00764, EC 2.7.1.90). Catalysed by ATP-dependent phosphofructokinase / diphosphate-dependent phosphofructokinase: TUZN_0389.
D-Glyceraldehyde 3-phosphate => 3-Phospho-D-glycerate. D-Glyceraldehyde 3-phosphate + NADP+ + H2O <=> 3-Phospho-D-glycerate + NADPH + H+ (R01058, EC 1.2.1.90). Catalysed by glyceraldehyde-3-phosphate dehydrogenase [NAD(P)+]: TUZN_1133.
D-Glyceraldehyde 3-phosphate => 3-Phospho-D-glycerate. D-Glyceraldehyde 3-phosphate + NAD+ + H2O <=> 3-Phospho-D-glycerate + NADH + H+ (R10860, EC 1.2.1.90). Catalysed by glyceraldehyde-3-phosphate dehydrogenase [NAD(P)+]: TUZN_1133.
Pyruvate <=> Phosphoenolpyruvate. ATP + Pyruvate + H2O <=> AMP + Phosphoenolpyruvate + Orthophosphate (R00199, EC 2.7.9.2). Catalysed by pyruvate, water dikinase: TUZN_0526.
Pyruvate <=> Phosphoenolpyruvate. ATP + Pyruvate + Orthophosphate <=> AMP + Phosphoenolpyruvate + Diphosphate (R00206, EC 2.7.9.1). Catalysed by pyruvate, orthophosphate dikinase: TUZN_0322.
Acetyl-CoA => Acetate. ATP + Acetate + CoA <=> ADP + Acetyl-CoA + Orthophosphate (R00229, EC 6.2.1.13). Catalysed by acetate---CoA ligase (ADP-forming) subunit alpha: TUZN_1459; acetate---CoA ligase (ADP-forming) subunit beta: TUZN_1460; acetate---CoA ligase (ADP-forming): TUZN_1857.
Acetate => Acetyl-CoA. ATP + Acetate + CoA <=> AMP + Diphosphate + Acetyl-CoA (R00235, EC 6.2.1.1). Catalysed by acetyl-CoA synthetase: TUZN_0208, TUZN_0204, TUZN_2145, TUZN_2216, TUZN_1743.
Ethanol <=> Acetaldehyde. Ethanol + NAD+ <=> Acetaldehyde + NADH + H+ (R00754, EC 1.1.1.1). Catalysed by alcohol dehydrogenase, propanol-preferring: TUZN_2066.

[Modules complete in this genome]
Glycolysis, core module involving three-carbon compounds (M00002)
Glycolysis (Embden-Meyerhof pathway), glucose => pyruvate (M00001)
Pyruvate oxidation, pyruvate => acetyl-CoA (M00307)
